CTP biosynthesis via de novo pathway in Streptococcus peroris ATCC 700780

Class: Pyrimidine metabolism. Proteins placed by automatic annotation (unreviewed entries).

Sub-pathway: UDP from UMP (UMPK route)
Step 1 of 1: UMP kinase (EC 2.7.4.22). Genes: pyrH (HMPREF9180_0953, E8KBU8)
  UMP + ATP = UDP + ADP [RHEA:24400]

Sub-pathway: CTP from UDP
Step 2 of 2: CTP synthase (glutamine hydrolyzing) (EC 6.3.4.2). Genes: pyrG (HMPREF9180_0406, E8KAA1)
  UTP + L-glutamine + ATP + H2O = CTP + L-glutamate + ADP + phosphate + 2 H(+) [RHEA:26426]
  L-glutamine + H2O = L-glutamate + NH4(+) [RHEA:15889]
  UTP + NH4(+) + ATP = CTP + ADP + phosphate + 2 H(+) [RHEA:16597]
